FAD biosynthesis in Neoasaia chiangmaiensis

Class: Cofactor biosynthesis. Proteins placed by automatic annotation (unreviewed entries).

Sub-pathway: FAD from FMN
Step 1 of 1: FAD synthase (EC 2.7.7.2); riboflavin kinase (EC 2.7.1.26). Genes: A0U93_07945 (A0A1U9KQ07)
  FMN + ATP + H(+) = FAD + diphosphate [RHEA:17237]
  riboflavin + ATP = FMN + ADP + H(+) [RHEA:14357]
